EMBL GEMs Buchnera aphidicola str Ua Uroleucon ambrosiae: Nitrogen metabolism
Organism: Buchnera aphidicola str Ua Uroleucon ambrosiae
4 reactions.
The model file names no subsystems; reactions are grouped by the subsystem or pathway that their identifiers have in BiGG, VMH, KEGG or MetaCyc, so a group may be only a fragment of its pathway.

- Dopamine + H2O + O2 → 3,4-Dihydroxyphenylacetaldehyde + Hydrogen peroxide + Ammonium in the periplasm. 4-(2-Aminoethyl)-1,2-benzenediol:oxygen oxidoreductase(deaminating)(flavin-containing) (EC 1.4.99.4), no gene assigned.
- H+ + NADH + 2 Nitric oxide → H2O + Nitrous oxide + NAD+ in the cytosol. NADH:flavorubredoxin oxidoreductase (EC 1.7.1.14), no gene assigned.
- 3 Menaquinol 8 [cytosol] + 2 H+ [periplasm] + Nitrite [periplasm] → 3 Menaquinone 8 [cytosol] + 2 H2O [periplasm] + Ammonium [periplasm]. Nitrite Reductase (Menaquinole-8, periplasm), no gene assigned.
- H2O + O2 + Tyramine → 4-Hydroxyphenylacetaldehyde + Hydrogen peroxide + Ammonium in the periplasm. Tyramine:oxygen oxidoreductase(deaminating)(flavin-containing) (periplasm) (EC 1.4.99.4), no gene assigned.